Organism: Kluyvera cryocrescens. Proteins placed by automatic annotation (unreviewed entries).

Sub-pathway: D-glycerate from galactarate
Step 2 of 3: 2-dehydro-3-deoxyglucarate aldolase (EC 4.1.2.20). Genes: garL (NCTC12993_01634, A0A2X3EGV7)
  5-dehydro-4-deoxy-D-glucarate = 2-hydroxy-3-oxopropanoate + pyruvate [RHEA:27726]
  2-dehydro-3-deoxy-D-glucarate = 2-hydroxy-3-oxopropanoate + pyruvate [RHEA:10268]
  D-glyceraldehyde + pyruvate = 2-dehydro-3-deoxy-L-galactonate [RHEA:80055]
Step 3 of 3: 2-hydroxy-3-oxopropionate reductase (EC 1.1.1.60). Genes: garR (NCTC12993_01633, A0A2X3DWZ2)
  (R)-glycerate + NAD(+) = 2-hydroxy-3-oxopropanoate + NADH + H(+) [RHEA:18845]
  (R)-glycerate + NADP(+) = 2-hydroxy-3-oxopropanoate + NADPH + H(+) [RHEA:18841]

Pathway: galactarate degradation (carbohydrate acid metabolism) in Kluyvera cryocrescens.
